Galactose metabolism in Antarctobacter heliothermus

Class: Carbohydrate metabolism. Proteins placed by automatic annotation (unreviewed entries).

Member: UDP-glucose 4-epimerase (EC 5.1.3.2). Genes: ANTHELSMS3_00791 (A0A222DZY1)
  UDP-alpha-D-glucose = UDP-alpha-D-galactose [RHEA:22168]
